RNA polymerase - Shewanella zhangzhouensis
KEGG pathway szh03020
Organism: Shewanella zhangzhouensis (Prokaryotes > Bacteria > other Gammaproteobacteria > Shewanella)
The steps and any description are KEGG's general ones. This genome's genes are matched to them by orthology.
Class: Genetic Information Processing > Transcription

## Genes
rpoB (K0H63_01055): DNA-directed RNA polymerase subunit beta [K03043; EC 2.7.7.6]
rpoC (K0H63_01060): DNA-directed RNA polymerase subunit beta' [K03046; EC 2.7.7.6]
rpoA (K0H63_01215): DNA-directed RNA polymerase subunit alpha [K03040; EC 2.7.7.6]
rpoZ (K0H63_01415): DNA-directed RNA polymerase subunit omega [K03060; EC 2.7.7.6]
